Arginine biosynthesis in Klebsiella variicola 342

Genome GCF_000019565.1 (Gammaproteobacteria); 11 of 12 orthologous groups present.

- ArgA, N-acetylglutamate synthase (COG1246; EC 2.3.1.1): KPK_RS04305 (WP_004149616.1, 443 aa), KPK_RS23720 (WP_008807124.1, 167 aa), KPK_RS26120 (WP_012543287.1, 313 aa)
  L-glutamate + acetyl-CoA = N-acetyl-L-glutamate + CoA + H(+)
- ArgB, N-acetylglutamate kinase (COG0548; EC 2.7.2.8): KPK_RS04305 (WP_004149616.1, 443 aa), KPK_RS25800 (WP_086070891.1, 258 aa)
  N-acetyl-L-glutamate + ATP = N-acetyl-L-glutamyl 5-phosphate + ADP
- ArgC, N-acetyl-gamma-glutamylphosphate reductase (COG0002; EC 1.2.1.38): KPK_RS25805 (WP_008807856.1, 334 aa)
  N-acetyl-L-glutamate 5-semialdehyde + phosphate + NADP(+) = N-acetyl-L-glutamyl 5-phosphate + NADPH + H(+)
- ArgD, Acetylornithine aminotransferase (COG0160; EC 2.6.1.11): KPK_RS01420 (WP_012540384.1, 421 aa), KPK_RS11015 (WP_012541487.1, 445 aa), KPK_RS12190 (WP_008804788.1, 461 aa), KPK_RS19005 (WP_008805555.1, 445 aa), KPK_RS21210 (WP_012542785.1, 427 aa)
  N(2)-acetyl-L-ornithine + 2-oxoglutarate = N-acetyl-L-glutamate 5-semialdehyde + L-glutamate
- ArgD, Acetylornithine aminotransferase (COG4992; EC 2.6.1.11;EC 2.6.1.17): KPK_RS01820 (WP_008807030.1, 406 aa), KPK_RS02985 (WP_012540512.1, 459 aa), KPK_RS14145 (WP_012968351.1, 401 aa), KPK_RS15330 (WP_012542080.1, 406 aa)
  N(2)-acetyl-L-ornithine + 2-oxoglutarate = N-acetyl-L-glutamate 5-semialdehyde + L-glutamate; N-succinyl-(2S,6S)-2,6-diaminopimelate + 2-oxoglutarate = (S)-2-succinylamino-6-oxoheptanedioate + L-glutamate
- ArgE, Acetylornithine deacetylase (COG0624; EC 3.5.1.16): KPK_RS06445 (WP_012540914.1, 375 aa), KPK_RS08710 (WP_012541192.1, 386 aa), KPK_RS12455 (WP_012541684.1, 419 aa), KPK_RS12635 (WP_012541710.1, 380 aa), KPK_RS14330 (WP_032730202.1, 385 aa), KPK_RS15645 (WP_008807667.1, 391 aa), KPK_RS19050 (WP_012542516.1, 422 aa), KPK_RS25810 (WP_012543260.1, 383 aa)
  N(2)-acetyl-L-ornithine + H2O = L-ornithine + acetate
- CarA, Carbamoylphosphate synthase small subunit (COG0505; EC 6.3.5.5): KPK_RS22330 (WP_012542883.1, 382 aa)
  hydrogencarbonate + L-glutamine + 2 ATP + H2O = carbamoyl phosphate + L-glutamate + 2 ADP + phosphate + 2 H(+)
- CarB, Carbamoylphosphate synthase large subunit (COG0458; EC 6.3.5.5): KPK_RS22325 (WP_008807485.1, 1074 aa)
  hydrogencarbonate + L-glutamine + 2 ATP + H2O = carbamoyl phosphate + L-glutamate + 2 ADP + phosphate + 2 H(+)
- ArgF, Ornithine carbamoyltransferase (COG0078; EC 2.1.3.3): KPK_RS23735 (WP_012543079.1, 334 aa)
  carbamoyl phosphate + L-ornithine = L-citrulline + phosphate + H(+)
- ArgG, Argininosuccinate synthase (COG0137; EC 6.3.4.5): KPK_RS02650 (WP_012540478.1, 447 aa)
  L-citrulline + L-aspartate + ATP = 2-(N(omega)-L-arginino)succinate + AMP + diphosphate + H(+)
- ArgH, Argininosuccinate lyase (COG0165; EC 4.3.2.1): KPK_RS25795 (WP_012543258.1, 457 aa)
  2-(N(omega)-L-arginino)succinate = fumarate + L-arginine
Not found in this genome: ArgJ (COG1364)
